Organism: Chryseobacterium elymi. Proteins placed by automatic annotation (unreviewed entries).

Sub-pathway: 1,4-dihydroxy-2-naphthoate from chorismate
Step 2 of 7: 2-succinyl-5-enolpyruvyl-6-hydroxy-3-cyclohexene-1-carboxylic-acid synthase (EC 2.2.1.9). Genes: menD (DRF60_15695, A0A3D9DBK5)
  isochorismate + 2-oxoglutarate + H(+) = 5-enolpyruvoyl-6-hydroxy-2-succinyl-cyclohex-3-ene-1-carboxylate + CO2 [RHEA:25593]
Step 6 of 7: 1,4-dihydroxy-2-naphthoyl-CoA synthase (EC 4.1.3.36). Genes: menB (DRF60_13710, A0A3D9DEM0)
  2-succinylbenzoyl-CoA + H(+) = 1,4-dihydroxy-2-naphthoyl-CoA + H2O [RHEA:26562]

Pathway: 1,4-dihydroxy-2-naphthoate biosynthesis (quinol/quinone metabolism) in Chryseobacterium elymi.
